Organism: Hansschlegelia zhihuaiae. Proteins placed by automatic annotation (unreviewed entries).

Sub-pathway: D-ribose 5-phosphate from D-ribulose 5-phosphate (non-oxidative stage)
Step 1 of 1: ribose-5-phosphate isomerase (EC 5.3.1.6). Genes: rpiA (EK403_14675, A0A4Q0MGI4)
  aldehydo-D-ribose 5-phosphate = D-ribulose 5-phosphate [RHEA:14657]

Sub-pathway: D-glyceraldehyde 3-phosphate and beta-D-fructose 6-phosphate from D-ribose 5-phosphate and D-xylulose 5-phosphate (non-oxidative stage)
Step 2 of 3: transaldolase (EC 2.2.1.2). Genes: fsa (EK403_11400, A0A4Q0MHT6)
  D-sedoheptulose 7-phosphate + D-glyceraldehyde 3-phosphate = D-erythrose 4-phosphate + beta-D-fructose 6-phosphate [RHEA:17053]

Sub-pathway: D-ribulose 5-phosphate from D-glucose 6-phosphate (oxidative stage)
Step 1 of 3: glucose-6-phosphate dehydrogenase (NADP(+)) (EC 1.1.1.49); glucose-6-phosphate dehydrogenase [NAD(P)(+)] (EC 1.1.1.363). Genes: zwf (EK403_10180, A0A4Q0MKE0), zwf (EK403_02920, A0A4Q0MPF1)
  D-glucose 6-phosphate + NADP(+) = 6-phospho-D-glucono-1,5-lactone + NADPH + H(+) [RHEA:15841]
Step 2 of 3: 6-phosphogluconolactonase (EC 3.1.1.31). Genes: pgl (EK403_02915, A0A4Q0MN23)
  6-phospho-D-glucono-1,5-lactone + H2O = 6-phospho-D-gluconate + H(+) [RHEA:12556]

Not placed at a step:
Other members. Genes: gnd (EK403_20835, A0A4Q0M4E9)

Pathway: pentose phosphate pathway (carbohydrate degradation) in Hansschlegelia zhihuaiae.
